Organism: Denitratisoma oestradiolicum. Proteins placed by automatic annotation (unreviewed entries).

Sub-pathway: FMN from riboflavin (ATP route)
Step 1 of 1: riboflavin kinase (EC 2.7.1.26); FAD synthase (EC 2.7.7.2). Genes: ribF (DENOEST_0869, A0A6S6YJV4)
  riboflavin + ATP = FMN + ADP + H(+) [RHEA:14357]
  FMN + ATP + H(+) = FAD + diphosphate [RHEA:17237]

Pathway: FMN biosynthesis (cofactor biosynthesis) in Denitratisoma oestradiolicum.
